S-adenosyl-L-methionine biosynthesis in Vagococcus humatus

Class: Amino-acid biosynthesis. Proteins placed by automatic annotation (unreviewed entries).

Sub-pathway: S-adenosyl-L-methionine from L-methionine
Step 1 of 1: methionine adenosyltransferase (EC 2.5.1.6). Genes: metK (C7P63_08180, A0A3R9YWL0)
  L-methionine + ATP + H2O = S-adenosyl-L-methionine + phosphate + diphosphate [RHEA:21080]
